MapMan bin: Cell wall organisation > callose > callose synthase
Species: Anthoceros agrestis
Database: MapMan bin assignment (PLAZA 5.0)
Identifier: 21.7.1
Parent bin: Cell wall organisation > callose

Genes assigned to this bin (5):
AagrBONN_evm.TU.Sc2ySwM_117.2456 AagrBONN_evm.TU.Sc2ySwM_344.1363 AagrBONN_evm.TU.Sc2ySwM_344.1364 AagrBONN_evm.TU.Sc2ySwM_344.2219 AagrBONN_evm.TU.Sc2ySwM_344.2306
